Arginine biosynthesis in Maricaulis maris MCS10

Genome GCF_000014745.1 (Alphaproteobacteria); 8 of 12 orthologous groups present.

- ArgC, N-acetyl-gamma-glutamylphosphate reductase (COG0002; EC 1.2.1.38): MMAR10_RS01875 (WP_011642306.1, 315 aa)
  N-acetyl-L-glutamate 5-semialdehyde + phosphate + NADP(+) = N-acetyl-L-glutamyl 5-phosphate + NADPH + H(+)
- ArgD, Acetylornithine aminotransferase (COG4992; EC 2.6.1.11;EC 2.6.1.17): MMAR10_RS02510 (WP_011642427.1, 395 aa)
  N(2)-acetyl-L-ornithine + 2-oxoglutarate = N-acetyl-L-glutamate 5-semialdehyde + L-glutamate; N-succinyl-(2S,6S)-2,6-diaminopimelate + 2-oxoglutarate = (S)-2-succinylamino-6-oxoheptanedioate + L-glutamate
- ArgE, Acetylornithine deacetylase (COG0624; EC 3.5.1.16): MMAR10_RS02305 (WP_041636701.1, 389 aa), MMAR10_RS09665 (WP_011643795.1, 423 aa), MMAR10_RS13430 (WP_011644531.1, 389 aa)
  N(2)-acetyl-L-ornithine + H2O = L-ornithine + acetate
- CarA, Carbamoylphosphate synthase small subunit (COG0505; EC 6.3.5.5): MMAR10_RS11065 (WP_011644069.1, 390 aa)
  hydrogencarbonate + L-glutamine + 2 ATP + H2O = carbamoyl phosphate + L-glutamate + 2 ADP + phosphate + 2 H(+)
- CarB, Carbamoylphosphate synthase large subunit (COG0458; EC 6.3.5.5): MMAR10_RS11095 (WP_011644075.1, 1085 aa)
  hydrogencarbonate + L-glutamine + 2 ATP + H2O = carbamoyl phosphate + L-glutamate + 2 ADP + phosphate + 2 H(+)
- ArgF, Ornithine carbamoyltransferase (COG0078; EC 2.1.3.3): MMAR10_RS01865 (WP_011642304.1, 337 aa)
  carbamoyl phosphate + L-ornithine = L-citrulline + phosphate + H(+)
- ArgG, Argininosuccinate synthase (COG0137; EC 6.3.4.5): MMAR10_RS15025 (WP_011644841.1, 410 aa)
  L-citrulline + L-aspartate + ATP = 2-(N(omega)-L-arginino)succinate + AMP + diphosphate + H(+)
- ArgH, Argininosuccinate lyase (COG0165; EC 4.3.2.1): MMAR10_RS12280 (WP_011644308.1, 472 aa)
  2-(N(omega)-L-arginino)succinate = fumarate + L-arginine
Not found in this genome: ArgA (COG1246), ArgJ (COG1364), ArgB (COG0548), ArgD (COG0160)
